Pentose and glucuronate interconversion in Flavobacterium cutihirudinis

Class: Carbohydrate metabolism. Proteins placed by automatic annotation (unreviewed entries).

Member: mannonate dehydratase (EC 4.2.1.8). Genes: uxuA (BD847_3168, A0A3D9FPX9)
  D-mannonate = 2-dehydro-3-deoxy-D-gluconate + H2O [RHEA:20097]
Member: glucuronate isomerase (EC 5.3.1.12). Genes: uxaC (BD847_3102, A0A3D9FPS6)
  aldehydo-D-galacturonate = keto-D-tagaturonate [RHEA:27702]
  D-glucuronate = D-fructuronate [RHEA:13049]
